MapMan bin: Plant reproduction > flowering > autonomous floral-promotion pathway
Species: Chenopodium quinoa
Database: MapMan bin assignment (MapMan store resource 546)
Identifier: 28.1.2
Parent bin: Plant reproduction > flowering
Child terms with annotated genes: Plant reproduction > flowering > autonomous floral-promotion pathway > flowering time factor (FCA/SSF) (3); Plant reproduction > flowering > autonomous floral-promotion pathway > flowering time factor (FLK) (2); Plant reproduction > flowering > autonomous floral-promotion pathway > flowering time factor (FY) (2); Plant reproduction > flowering > autonomous floral-promotion pathway > flowering time factor (FVE) (5); Plant reproduction > flowering > autonomous floral-promotion pathway > flowering time factor (FLD) (2); Plant reproduction > flowering > autonomous floral-promotion pathway > flowering time factor (LD) (2)

Plant reproduction > flowering > autonomous floral-promotion pathway > flowering time factor (FCA/SSF) (3):
- aur62039258-ra
- aur62016232-ra
- aur62024617-ra

Plant reproduction > flowering > autonomous floral-promotion pathway > flowering time factor (FLK) (2):
aur62004893-ra, aur62001059-ra

Plant reproduction > flowering > autonomous floral-promotion pathway > flowering time factor (FY) (2):
aur62026878-ra, aur62037187-ra

Plant reproduction > flowering > autonomous floral-promotion pathway > flowering time factor (FVE) (5):
- aur62033965-ra
- aur62001241-ra
- aur62009821-ra
- aur62038133-ra
- aur62029071-ra

Plant reproduction > flowering > autonomous floral-promotion pathway > flowering time factor (FLD) (2):
aur62020695-ra, aur62028030-ra

Plant reproduction > flowering > autonomous floral-promotion pathway > flowering time factor (LD) (2):
aur62033197-ra, aur62043270-ra
